# Tp6g21790 targets

Organism: Thellungiella parvula
Source: PlantRegMap
Method: promoter scan with the factor's binding motif, no further support

Genes with the motif in their promoter (840):
Tp2g26390, Tp5g31530, Tp2g30590, Tp4g12370, Tp4g17940, Tp4g15510, Tp4g02410, Tp7g13760, Tp1g40430, Tp1g08080, Tp5g24560, Tp2g13090, Tp3g26880, Tp5g35150, Tp1g19850, Tp4g16220, Tp7g07140, Tp2g09240, Tp2g08720, Tp3g32260, Tp7g20980, Tp4g03140, Tp7g06340, Tp2g08530, Tp7g28650,
Tp5g30380, Tp3g10360, Tp2g29410, Tp4g29160, Tp5g27870, Tp1g11230, Tp2g18480, Tp3g21660, Tp4g00940, Tp7g17860, Tp4g08160, Tp3g21080, Tp6g34730, Tp2g08420, Tp5g03870, Tp1g15010, Tp6g25230, Tp4g22980, Tp3g27540, Tp3g24440, Tp7g29180, Tp1g29800, Tp6g40750, Tp7g33710, Tp7g22770,
Tp1g12650, Tp2g01960, Tp6g23190, Tp2g08500, Tp2g22880, Tp3g02780, Tp4g15620, Tp5g10110, Tp5g33820, Tp1g02900, Tp2g01980, Tp3g03030, Tp2g27730, Tp5g28540, Tp4g04390, Tp4g23130, Tp7g29420, Tp6g18390, Tp4g21420, Tp2g00610, Tp4g14140, Tp1g33370, Tp2g26540, Tp3g00080, Tp4g17800,
Tp3g00400, Tp1g05870, Tp6g39670, Tp6g21470, Tp3g10280, Tp4g10110, Tp6g17930, Tp3g26330, Tp2g29050, Tp5g29640, Tp1g24410, Tp5g16860, Tp6g31700, Tp7g34720, Tp5g14670, Tp4g23320, Tp7g34610, Tp6g16390, Tp1g19680, Tp6g40160, Tp3g03530, Tp4g10770, Tp6g30850, Tp5g07830, Tp3g01020,
Tp6g20960, Tp6g15960, Tp4g13120, Tp1g03750, Tp5g16180, Tp3g00490, Tp7g24040, Tp6g32030, Tp4g00290, Tp5g33710, Tp6g06020, Tp2g25620, Tp2g19960, Tp5g33320, Tp6g22000, Tp5g18490, Tp5g14080, Tp5g02980, Tp7g29510, Tp1g28170, Tp2g06720, Tp6g34870, Tp7g28890, Tp1g19020, Tp2g09310,
Tp7g15700, Tp3g19050, Tp3g19400, Tp6g36970, Tp6g16740, Tp1g03570, Tp3g07820, Tp1g00680, Tp3g33420, Tp7g03750, Tp2g03910, Tp4g28360, Tp1g31270, Tp2g27610, Tp4g28800, Tp7g12030, Tp4g26370, Tp3g10170, Tp3g32980, Tp2g26400, Tp2g27060, Tp3g17170, Tp1g40440, Tp2g09350, Tp7g20280,
Tp2g16930, Tp5g27640, Tp5g01700, Tp5g20150, Tp1g11240, Tp2g07110, Tp4g10920, Tp1g13050, Tp5g10500, Tp7g14850, Tp1g25930, Tp4g16790, Tp2g19790, Tp4g16800, Tp5g35110, Tp6g30440, Tp6g20780, Tp6g19050, Tp5g28290, Tp3g33640, Tp2g26110, Tp1g17240, Tp7g01830, Tp4g23210, Tp5g29370,
Tp3g22410, Tp4g10710, Tp2g05910, Tp4g24050, Tp2g23560, Tp1g29930, Tp3g15610, Tp1g19800, Tp1g01910, Tp6g30820, Tp2g27390, Tp4g17410, Tp1g25860, Tp6g02900, Tp3g01800, Tp7g29440, Tp6g07260, Tp5g15590, Tp7g32400, Tp2g03350, Tp3g23960, Tp3g32320, Tp7g12700, Tp1g24440, Tp5g04370,
Tp1g11720, Tp6g27500, Tp4g28740, Tp7g36360, Tp3g10330, Tp6g08040, Tp6g06990, Tp6g09710, Tp6g14480, Tp1g16510, Tp3g06710, Tp3g05600, Tp5g12830, Tp3g13790, Tp1g28390, Tp2g24850, Tp2g03970, Tp5g15820, Tp6g14090, Tp1g35490, Tp1g12700, Tp7g30430, Tp4g11350, Tp6g15340, Tp3g18410,
Tp5g00010, Tp7g20300, Tp7g17310, Tp3g14330, Tp6g26010, Tp3g19200, Tp5g04130, Tp6g26600, Tp1g18810, Tp4g05300, Tp3g31310, Tp3g13950, Tp2g22310, Tp6g01650, Tp5g00550, Tp5g08240, Tp2g05670, Tp6g36180, Tp5g05400, Tp7g30340, Tp7g04020, Tp5g14680, Tp3g04700, Tp7g29160, Tp6g39800,
Tp2g00880, Tp3g14790, Tp6g18500, Tp1g10280, Tp1g01650, Tp6g12360, Tp6g41090, Tp4g20070, Tp2g12920, Tp6g23540, Tp5g23640, Tp2g29110, Tp7g31400, Tp1g12110, Tp3g17480, Tp1g17820, Tp6g22870, Tp2g07170, Tp6g38810, Tp5g00260, Tp1g26000, Tp5g00390, Tp7g33590, Tp3g13980, Tp7g06470,
Tp6g34920, Tp4g16940, Tp4g15910, Tp2g25180, Tp1g16500, Tp6g30560, Tp5g28940, Tp7g34780, Tp7g26710, Tp7g20010, Tp6g01580, Tp6g36150, Tp3g05550, Tp6g26660, Tp1g03690, Tp7g28800, Tp6g20410, Tp1g27560, Tp5g13280, Tp1g34670, Tp6g28980, Tp5g31390, Tp4g23020, Tp2g17440, Tp6g38500,
Tp4g23660, Tp7g01050, Tp6g18240, Tp6g38660, Tp2g15960, Tp1g03330, Tp7g25040, Tp6g33740, Tp1g13300, Tp6g33040, Tp7g20810, Tp4g21230, Tp2g18690, Tp6g04170, Tp7g29270, Tp4g22930, Tp7g18550, Tp7g32370, Tp1g06570, Tp4g19240, Tp3g04570, Tp5g34220, Tp6g16940, Tp7g25420, Tp2g15670,
Tp4g12800, Tp4g11070, Tp1g29060, Tp6g27780, Tp1g34340, Tp5g06440, Tp6g12920, Tp6g19630, Tp2g28100, Tp7g28470, Tp5g24630, Tp3g06990, Tp4g15320, Tp5g32090, Tp2g00660, Tp2g15220, Tp6g21600, Tp5g12680, Tp2g22970, Tp7g25260, Tp7g23310, Tp6g06140, Tp6g00480, Tp1g17020, Tp1g22410,
Tp7g21940, Tp3g16950, Tp7g28960, Tp6g19300, Tp4g27360, Tp1g01450, Tp6g34240, Tp2g03520, Tp7g00190, Tp2g09180, Tp3g02150, Tp5g29920, Tp5g27300, Tp7g27920, Tp2g23150, Tp2g14100, Tp2g23170, Tp6g04020, Tp2g08680, Tp1g12040, Tp6g05130, Tp4g20060, Tp1g09640, Tp1g02690, Tp2g23730,
Tp6g07240, Tp2g16480, Tp7g22330, Tp4g18860, Tp3g10760, Tp2g17150, Tp1g37180, Tp7g27350, Tp7g34440, Tp2g09390, Tp4g22610, Tp1g06770, Tp5g27710, Tp7g20440, Tp6g15000, Tp2g15290, Tp3g33370, Tp3g14340, Tp2g17490, Tp5g26720, Tp5g23060, Tp7g25480, Tp1g25340, Tp4g13510, Tp6g37810,
Tp2g16020, Tp4g14130, Tp7g16590, Tp5g29520, Tp1g37060, Tp7g00600, Tp4g12860, Tp4g10040, Tp1g10850, Tp7g32850, Tp1g15800, Tp7g33420, Tp1g22180, Tp2g28610, Tp3g22380, Tp3g17090, Tp3g01350, Tp6g30460, Tp6g23130, Tp1g24430, Tp5g05780, Tp7g33990, Tp1g38430, Tp6g12700, Tp5g13920,
Tp3g32360, Tp7g21200, Tp6g33550, Tp2g25850, Tp3g20140, Tp6g19030, Tp7g33670, Tp2g11870, Tp3g16050, Tp4g16360, Tp1g32600, Tp4g04460, Tp7g18310, Tp1g20410, Tp7g27360, Tp5g29970, Tp2g29560, Tp5g10320, Tp6g28630, Tp7g35580, Tp1g29900, Tp1g35500, Tp2g10850, Tp7g01090, Tp7g14880,
Tp2g08940, Tp5g24140, Tp7g29410, Tp6g02860, Tp1g10370, Tp4g25790, Tp1g23950, Tp2g21030, Tp5g21150, Tp4g10570, Tp6g00610, Tp4g29900, Tp4g13350, Tp1g38620, Tp1g36730, Tp6g36090, Tp7g27030, Tp7g15810, Tp4g01300, Tp5g25850, Tp3g30820, Tp2g30710, Tp6g03350, Tp6g12890, Tp5g24980,
Tp7g26180, Tp7g12900, Tp6g02910, Tp6g23750, Tp6g40890, Tp6g26530, Tp5g09940, Tp7g24580, Tp6g40760, Tp5g21750, Tp3g17260, Tp3g19930, Tp3g09600, Tp3g06870, Tp3g23040, Tp2g28020, Tp7g21910, Tp3g12090, Tp7g29560, Tp5g29380, Tp1g18670, Tp7g08250, Tp5g33720, Tp5g26450, Tp6g33250,
Tp2g23260, Tp1g01580, Tp1g27150, Tp7g22820, Tp2g27130, Tp6g19080, Tp1g00700, Tp3g16070, Tp7g23530, Tp1g09060, Tp5g24770, Tp6g23300, Tp6g18610, Tp6g34630, Tp5g31990, Tp6g24590, Tp3g10250, Tp2g08740, Tp3g11130, Tp5g13580, Tp1g12990, Tp1g07630, Tp7g21630, Tp7g03680, Tp2g14490,
Tp6g40550, Tp5g23160, Tp2g13660, Tp7g16400, Tp1g28480, Tp6g35510, Tp4g12690, Tp1g29440, Tp7g04390, Tp6g23570, Tp2g28400, Tp1g28660, Tp1g16920, Tp1g11880, Tp1g02610, Tp1g14500, Tp7g10960, Tp6g06760, Tp7g18040, Tp6g39910, Tp7g30020, Tp4g00410, Tp3g11940, Tp7g27210, Tp7g28510,
Tp5g03880, Tp1g09240, Tp7g29990, Tp3g17320, Tp7g19630, Tp1g19490, Tp7g25500, Tp7g24080, Tp5g26960, Tp2g28030, Tp7g25540, Tp4g22830, Tp6g14650, Tp5g26660, Tp1g09340, Tp3g24620, Tp1g15320, Tp6g37510, Tp6g34130, Tp6g01820, Tp3g21400, Tp7g08460, Tp5g00330, Tp4g10790, Tp6g13140,
Tp2g07220, Tp6g23560, Tp5g03320, Tp3g09130, Tp5g32870, Tp1g21430, Tp3g14630, Tp7g23740, Tp6g33840, Tp5g29460, Tp1g11910, Tp6g01040, Tp1g20230, Tp3g18700, Tp1g08160, Tp2g12160, Tp5g21090, Tp3g24050, Tp3g27450, Tp6g24200, Tp5g15610, Tp6g00850, Tp6g03930, Tp4g27430, Tp1g15310,
Tp2g22890, Tp5g31820, Tp4g03670, Tp1g39930, Tp3g12480, Tp7g34710, Tp4g06450, Tp5g06740, Tp4g21340, Tp7g22010, Tp6g03300, Tp7g21930, Tp4g18550, Tp6g19020, Tp1g10870, Tp7g33680, Tp6g37250, Tp2g04420, Tp1g39560, Tp6g30580, Tp1g17310, Tp3g28310, Tp4g26590, Tp6g26430, Tp3g21450,
Tp2g20260, Tp7g32940, Tp7g13890, Tp4g04070, Tp6g24840, Tp1g39300, Tp4g08240, Tp1g13420, Tp5g03890, Tp6g09620, Tp7g20690, Tp5g25260, Tp5g33340, Tp5g03140, Tp6g05990, Tp4g25040, Tp1g35080, Tp4g13000, Tp6g20770, Tp4g25510, Tp1g14470, Tp3g06590, Tp6g10610, Tp5g06030, Tp2g25100,
Tp5g33410, Tp3g05090, Tp4g04340, Tp3g15960, Tp1g11160, Tp7g17960, Tp1g12740, Tp7g01340, Tp5g22240, Tp6g38510, Tp2g15400, Tp1g13490, Tp1g07180, Tp4g20570, Tp1g00810, Tp1g15020, Tp2g00790, Tp6g03840, Tp5g07200, Tp6g26820, Tp4g11900, Tp3g05660, Tp2g10660, Tp6g16880, Tp3g33070,
Tp7g33010, Tp7g24670, Tp3g09400, Tp6g27950, Tp7g20130, Tp1g35270, Tp7g32730, Tp1g09930, Tp6g03800, Tp3g15010, Tp1g21920, Tp2g13490, Tp3g26180, Tp3g17540, Tp6g08150, Tp7g22210, Tp4g27350, Tp1g16120, Tp5g22910, Tp2g03760, Tp2g20880, Tp3g06460, Tp3g02140, Tp6g19850, Tp1g40520,
Tp1g08140, Tp1g34740, Tp2g24220, Tp5g14740, Tp6g19190, Tp6g18740, Tp4g15520, Tp1g01200, Tp3g08950, Tp4g29100, Tp6g25660, Tp4g28750, Tp5g00780, Tp4g11450, Tp2g11260, Tp3g16060, Tp1g08730, Tp6g32440, Tp4g22390, Tp7g12830, Tp7g25400, Tp2g07880, Tp6g18380, Tp6g30870, Tp2g15810,
Tp1g23890, Tp7g27510, Tp6g21510, Tp3g13080, Tp5g19250, Tp7g14590, Tp2g08060, Tp4g15650, Tp1g21220, Tp1g12610, Tp4g12310, Tp5g29630, Tp6g21840, Tp2g07540, Tp5g24130, Tp3g03560, Tp2g08620, Tp2g23590, Tp3g18270, Tp2g03440, Tp5g06090, Tp3g09630, Tp1g38520, Tp1g18690, Tp1g25150,
Tp3g17760, Tp5g32200, Tp1g00040, Tp7g26850, Tp6g11930, Tp4g08770, Tp2g26630, Tp6g34720, Tp6g19500, Tp7g22480, Tp2g21200, Tp7g24310, Tp3g10820, Tp7g27700, Tp7g14140, Tp2g27410, Tp1g38030, Tp4g28820, Tp6g00010, Tp6g39190, Tp7g22460, Tp2g02740, Tp2g05690, Tp3g29690, Tp6g18120,
Tp6g30860, Tp5g29820, Tp4g22990, Tp2g01480, Tp6g27620, Tp1g41430, Tp6g32040, Tp6g40150, Tp5g31290, Tp7g19640, Tp5g17220, Tp1g39330, Tp3g03960, Tp4g20890, Tp2g07820, Tp2g03590, Tp1g25840, Tp3g33860, Tp3g03000, Tp2g25280, Tp1g00510, Tp2g12520, Tp7g24020, Tp5g32020, Tp5g28800,
Tp6g32670, Tp1g28210, Tp4g00450, Tp6g27940, Tp7g05100, Tp3g04000, Tp5g33090, Tp6g23900, Tp1g04470, Tp6g28020, Tp1g36180, Tp1g00540, Tp5g07340, Tp7g33240, Tp7g30710, Tp3g14620, Tp5g23810, Tp3g09590, Tp1g39890, Tp5g14150, Tp1g02640, Tp4g15500, Tp3g13030, Tp3g29990, Tp6g36300,
Tp6g17310, Tp6g26670, Tp4g15120, Tp6g27920, Tp2g04540, Tp4g24460, Tp7g11350, Tp1g28050, Tp7g22450, Tp2g02770, Tp5g26000, Tp2g30050, Tp4g15150, Tp1g38260, Tp6g39900
